Organism: Streptococcus vicugnae. Proteins placed by automatic annotation (unreviewed entries).

Sub-pathway: glycine from L-serine
Step 1 of 1: glycine hydroxymethyltransferase (EC 2.1.2.1). Genes: glyA (E0E04_05610, A0A4R5G494)
  (6R)-5,10-methylene-5,6,7,8-tetrahydrofolate + glycine + H2O = (6S)-5,6,7,8-tetrahydrofolate + L-serine [RHEA:15481]

Pathway: glycine biosynthesis (amino-acid biosynthesis) in Streptococcus vicugnae.
